Urate degradation in Bradyrhizobium erythrophlei

Class: Purine metabolism. Proteins placed by automatic annotation (unreviewed entries).

Sub-pathway: (S)-allantoin from urate
Step 3 of 3: 2-oxo-4-hydroxy-4-carboxy-5-ureidoimidazoline decarboxylase (EC 4.1.1.97). Genes: SAMN05444170_2306 (A0A1M7TPQ5)
  5-hydroxy-2-oxo-4-ureido-2,5-dihydro-1H-imidazole-5-carboxylate + H(+) = (S)-allantoin + CO2 [RHEA:26301]
Step 3 of 3: 2-oxo-4-hydroxy-4-carboxy-5-ureidoimidazoline decarboxylase (EC 4.1.1.97); hydroxyisourate hydrolase (EC 3.5.2.17). Genes: SAMN05444170_3451 (A0A1M7U3D0)
  5-hydroxy-2-oxo-4-ureido-2,5-dihydro-1H-imidazole-5-carboxylate + H(+) = (S)-allantoin + CO2 [RHEA:26301]
  5-hydroxyisourate + H2O = 5-hydroxy-2-oxo-4-ureido-2,5-dihydro-1H-imidazole-5-carboxylate + H(+) [RHEA:23736]
